# Insulin resistance - Pan paniscus (bonobo)
KEGG pathway pps04931
Organism: Pan paniscus (bonobo) (Eukaryotes > Animals > Mammals > Primates)
The steps and any description are KEGG's general ones. This genome's genes are matched to them by orthology.
Class: Human Diseases > Endocrine and metabolic disease

[Interactions and regulation (reference wiring, genes placed by orthology)]
PTPN1 group (PTPN1, PTPN11, PTPRF, 100967833 [PTPN11]) inhibits INSR.
PTPN1 group inhibits IRS1 by dephosphorylation.
INSR activates IRS1 by phosphorylation.
IRS1 activates PIK3CD group (PIK3CD, PIK3CB, PIK3CA, PIK3R2, PIK3R3, PIK3R1).
PIK3CD group activates PRKCZ.
INS indirectly activates RPS6KA6 group (RPS6KA6, RPS6KA1, RPS6KA2, RPS6KA3).
INS activates INSR.
RPS6KA6 group activates PPP1CC group (PPP1CC, PPP1CB, PPP1CA, PPP1R3D, PPP1R3B, PPP1R3E, PPP1R3A, PPP1R3C, 100967456 [PPP1C], 134730135 [PPP1C], 134730136 [PPP1C]) by phosphorylation.
PPP1CC group activates GYS2/GYS1 by dephosphorylation.
GYS2/GYS1 activates Starch.
PRKCB inhibits INSR by phosphorylation.
MTOR activates RPS6KB2/RPS6KB1 by phosphorylation.
RPS6KB2/RPS6KB1 inhibits IRS1 by phosphorylation.
GSK3B inhibits GYS2/GYS1 by phosphorylation.
TRIB3 inhibits AKT3/AKT1/AKT2.
PRKAA1 group (PRKAA1, PRKAA2, PRKAB2, PRKAB1, PRKAG2, PRKAG3, PRKAG1) inhibits ACACB by phosphorylation.
Malonyl-CoA inhibits CPT1B.
N-Acylsphingosine activates PRKCQ/PRKCB/PRKCD and PTPA.
PRKCQ/PRKCB/PRKCD inhibits IRS1 by phosphorylation.
PTPA inhibits AKT3/AKT1/AKT2 by dephosphorylation.
INS indirectly activates NR1H3/NR1H2 and SREBF1.
INSR activates IRS2 by phosphorylation.
IRS1 activates PIK3CD group.
IRS2 activates PIK3CD group.
NR1H3/NR1H2 indirectly activates SREBF1.
SREBF1 induces expression of ACACB.
PPP1CC group indirectly inhibits PYGL/PYGB/PYGM by dephosphorylation.
PYGL/PYGB/PYGM indirectly activates D-Glucose.
D-Fructose acts indirectly on PPARGC1B.
D-Fructose indirectly activates MLXIPL/MLXIP/MLX.
PPARGC1B activates SREBF1 and MLXIPL/MLXIP/MLX.
MLXIPL/MLXIP/MLX induces expression of ACACB.
D-Glucose acts indirectly on PTPA.
PTPA activates MLXIPL/MLXIP/MLX by dephosphorylation.
PPARGC1A activates PPARA.
PPARA activates TRIB3.
FOXO1 induces expression of PCK2/PCK1 and G6PC1/G6PC2/G6PC3.
G6PC1/G6PC2/G6PC3 indirectly activates D-Glucose.
PCK2/PCK1 indirectly activates D-Glucose.
Malonyl-CoA inhibits CPT1A.
Diacylglycerol activates PRKCE and IKBKB.
PRKCE activates MAPK8/MAPK10/MAPK9.
PRKCE inhibits INSR by phosphorylation.
MAPK8/MAPK10/MAPK9 inhibits IRS2 by phosphorylation.
INSR activates OGT by phosphorylation.
IRS1 activates PIK3CD group by phosphorylation.
PIK3CD group activates Phosphatidylinositol-3,4,5-trisphosphate.
Phosphatidylinositol-3,4,5-trisphosphate activates PDPK1/100971139 [PDPK1].
PDPK1/100971139 [PDPK1] activates AKT3/AKT1/AKT2 by phosphorylation.
AKT3/AKT1/AKT2 activates NOS3 by phosphorylation.
AKT3/AKT1/AKT2 inhibits GSK3B and FOXO1 by phosphorylation.
NOS3 activates Nitric oxide.
GYS2/GYS1 glycosylates OGT.
GYS2/GYS1 activates (Gal)3 (GlcNAc)4 (Man)3.
OGT inhibits IRS1, PIK3CD group, PDPK1/100971139 [PDPK1] and AKT3/AKT1/AKT2 by glycosylation.
OGT glycosylates NOS3, GSK3B, NR1H3/NR1H2 and MLXIPL/MLXIP/MLX.
PTEN/100995377 [PTEN] inhibits Phosphatidylinositol-3,4,5-trisphosphate by dephosphorylation.
OGA indirectly inhibits OGT.
CREB1 group (CREB1, CREB3L3, CREB3L4, CREB3L1, CREB3L2, CREB3, CREB5) indirectly activates PPARGC1A.
PPARGC1A activates OGT.
OGT glycosylates FOXO1.
IL6 indirectly activates STAT3.
STAT3 induces expression of SOCS3.
SOCS3 indirectly inhibits IRS1.
Nitric oxide inhibits IRS1.
TNF activates TNFRSF1A.
TNFRSF1A indirectly activates MAPK8/MAPK10/MAPK9 and IKBKB.
IKBKB phosphorylates NFKBIA.
IKBKB inhibits IRS1 by phosphorylation.
NFKBIA dissociates from NFKB1/RELA.
NFKB1/RELA indirectly activates NOS3.
NFKB1/RELA induces expression of IL6 and TNF.
NOS3 indirectly activates Nitric oxide.
MAPK8/MAPK10/MAPK9 inhibits IRS1 by phosphorylation.
SOCS3 acts indirectly on SREBF1.
SOCS3 inhibits IRS1 and IRS2.
SREBF1 indirectly inhibits IRS2.
IKBKB inhibits IRS2 by phosphorylation.

[Genes]
PYGL (100974882): glycogen phosphorylase, liver form [K00688; EC 2.4.1.1]
PYGB (100987698): glycogen phosphorylase, brain form [K00688; EC 2.4.1.1]
PYGM (100993679): glycogen phosphorylase, muscle form [K00688; EC 2.4.1.1]
GYS2 (100972797): glycogen [starch] synthase, liver [K00693; EC 2.4.1.11]
GYS1 (100990031): glycogen [starch] synthase, muscle isoform X1 [K00693; EC 2.4.1.11]
GFPT2 (100990871): glutamine--fructose-6-phosphate aminotransferase [isomerizing] 2 isoform X1 [K00820; EC 2.6.1.16]
GFPT1 (100994132): glutamine--fructose-6-phosphate aminotransferase [isomerizing] 1 isoform X2 [K00820; EC 2.6.1.16]
PIK3CD (100989732): phosphatidylinositol 4,5-bisphosphate 3-kinase catalytic subunit delta isoform isoform X1 [K00922; EC 2.7.1.153]
PIK3CB (100990108): phosphatidylinositol 4,5-bisphosphate 3-kinase catalytic subunit beta isoform isoform X1 [K00922; EC 2.7.1.153]
PIK3CA (100990828): phosphatidylinositol 4,5-bisphosphate 3-kinase catalytic subunit alpha isoform [K00922; EC 2.7.1.153]
G6PC1 (100974757): glucose-6-phosphatase catalytic subunit 1 isoform X1 [K01084; EC 3.1.3.9]
G6PC2 (100984489): glucose-6-phosphatase 2 isoform X1 [K01084; EC 3.1.3.9]
G6PC3 (100993144): glucose-6-phosphatase 3 isoform X1 [K01084; EC 3.1.3.9]
PTEN (100983152): phosphatidylinositol 3,4,5-trisphosphate 3-phosphatase and dual-specificity protein phosphatase PTEN [K01110; EC 3.1.3.16, 3.1.3.48, 3.1.3.67]
100995377: LOW QUALITY PROTEIN: phosphatidylinositol 3,4,5-trisphosphate 3-phosphatase and dual-specificity protein phosphatase PTEN-like [K01110; EC 3.1.3.16, 3.1.3.48, 3.1.3.67]
PCK2 (100973241): phosphoenolpyruvate carboxykinase [GTP], mitochondrial isoform X1 [K01596; EC 4.1.1.32]
PCK1 (100982462): phosphoenolpyruvate carboxykinase, cytosolic [GTP] [K01596; EC 4.1.1.32]
ACACB (100985999): acetyl-CoA carboxylase 2 isoform X4 [K01946; EC 6.4.1.2, 6.3.4.14, 2.1.3.15]
NFKB1 (100979341): nuclear factor NF-kappa-B p105 subunit isoform X1 [K02580]
PIK3R2 (100969981): phosphatidylinositol 3-kinase regulatory subunit beta [K02649]
PIK3R3 (100986080): phosphatidylinositol 3-kinase regulatory subunit gamma isoform X2 [K02649]
PIK3R1 (100994315): phosphatidylinositol 3-kinase regulatory subunit alpha isoform X1 [K02649]
GSK3B (100972306): glycogen synthase kinase-3 beta isoform X2 [K03083; EC 2.7.11.26]
TNF (100977674): tumor necrosis factor [K03156]
TNFRSF1A (100983212): tumor necrosis factor receptor superfamily member 1A [K03158]
RPS6KA6 (100967605): ribosomal protein S6 kinase alpha-6 isoform X2 [K04373; EC 2.7.11.1]
RPS6KA1 (100970504): ribosomal protein S6 kinase alpha-1 isoform X1 [K04373; EC 2.7.11.1]
RPS6KA2 (100971242): ribosomal protein S6 kinase alpha-2 isoform X3 [K04373; EC 2.7.11.1]
RPS6KA3 (100986115): ribosomal protein S6 kinase alpha-3 isoform X5 [K04373; EC 2.7.11.1]
MAPK8 (100982480): mitogen-activated protein kinase 8 isoform X1 [K04440; EC 2.7.11.24]
MAPK10 (100984173): mitogen-activated protein kinase 10 isoform X5 [K04440; EC 2.7.11.24]
MAPK9 (100990080): mitogen-activated protein kinase 9 isoform X1 [K04440; EC 2.7.11.24]
AKT3 (100969217): RAC-gamma serine/threonine-protein kinase isoform X3 [K04456; EC 2.7.11.1]
AKT1 (100969444): RAC-alpha serine/threonine-protein kinase [K04456; EC 2.7.11.1]
AKT2 (100991804): RAC-beta serine/threonine-protein kinase isoform X1 [K04456; EC 2.7.11.1]
INS (100969387): insulin [K04526]
INSR (100991905): insulin receptor isoform X1 [K04527; EC 2.7.10.1]
RPS6KB2 (100986739): ribosomal protein S6 kinase beta-2 isoform X2 [K04688; EC 2.7.11.1]
RPS6KB1 (100995177): ribosomal protein S6 kinase beta-1 isoform X1 [K04688; EC 2.7.11.1]
STAT3 (100987766): signal transducer and activator of transcription 3 isoform X7 [K04692]
SOCS3 (100978589): suppressor of cytokine signaling 3 [K04696]
NFKBIA (100972867): NF-kappa-B inhibitor alpha [K04734]
RELA (100988429): transcription factor p65 isoform X1 [K04735]
IL6 (100967827): interleukin-6 isoform X2 [K05405]
PTPRF (100983951): receptor-type tyrosine-protein phosphatase F isoform X1 [K05695; EC 3.1.3.48]
PTPN1 (100975196): tyrosine-protein phosphatase non-receptor type 1 [K05696; EC 3.1.3.48]
CREB1 (100974672): cyclic AMP-responsive element-binding protein 1 isoform X2 [K05870]
PRKCD (100978487): protein kinase C delta type [K06068; EC 2.7.11.13]
CD36 (100984927): platelet glycoprotein 4 [K06259]
100967456: serine/threonine-protein phosphatase PP1-gamma catalytic subunit-like [K06269; EC 3.1.3.16]
PPP1CC (100974889): serine/threonine-protein phosphatase PP1-gamma catalytic subunit [K06269; EC 3.1.3.16]
PPP1CB (100978326): serine/threonine-protein phosphatase PP1-beta catalytic subunit [K06269; EC 3.1.3.16]
PPP1CA (100992486): serine/threonine-protein phosphatase PP1-alpha catalytic subunit [K06269; EC 3.1.3.16]
134730135: serine/threonine-protein phosphatase PP1 catalytic subunit [K06269; EC 3.1.3.16]
134730136: serine/threonine-protein phosphatase PP1 catalytic subunit [K06269; EC 3.1.3.16]
100971139: LOW QUALITY PROTEIN: putative 3-phosphoinositide-dependent protein kinase 2 [K06276; EC 2.7.11.1]
PDPK1 (100981220): 3-phosphoinositide-dependent protein kinase 1 isoform X1 [K06276; EC 2.7.11.1]
IRS2 (100982406): insulin receptor substrate 2 [K07187]
PPP1R3D (100969007): protein phosphatase 1 regulatory subunit 3D [K07189]
PPP1R3B (100970123): protein phosphatase 1 regulatory subunit 3B [K07189]
PPP1R3E (100970488): protein phosphatase 1 regulatory subunit 3E [K07189]
PPP1R3A (100976648): protein phosphatase 1 regulatory subunit 3A isoform X1 [K07189]
PPP1R3C (100983930): protein phosphatase 1 regulatory subunit 3C [K07189]
SLC2A4 (100985502): solute carrier family 2, facilitated glucose transporter member 4 [K07191]
SREBF1 (100974159): sterol regulatory element-binding protein 1 isoform X4 [K07197]
PRKAA1 (100975618): 5'-AMP-activated protein kinase catalytic subunit alpha-1 isoform X2 [K07198; EC 2.7.11.31]
PRKAA2 (100991417): 5'-AMP-activated protein kinase catalytic subunit alpha-2 [K07198; EC 2.7.11.31]
PRKAB2 (100972311): 5'-AMP-activated protein kinase subunit beta-2 [K07199]
PRKAB1 (100975205): 5'-AMP-activated protein kinase subunit beta-1 isoform X1 [K07199]
PRKAG2 (100987544): 5'-AMP-activated protein kinase subunit gamma-2 isoform X1 [K07200]
PRKAG3 (100989947): 5'-AMP-activated protein kinase subunit gamma-3 isoform X1 [K07200]
PRKAG1 (100996156): 5'-AMP-activated protein kinase subunit gamma-1 isoform X2 [K07200]
FOXO1 (100996020): forkhead box protein O1 [K07201]
PPARGC1A (100990453): peroxisome proliferator-activated receptor gamma coactivator 1-alpha isoform X3 [K07202]
MTOR (100980204): serine/threonine-protein kinase mTOR [K07203; EC 2.7.11.1]
IKBKB (100989390): inhibitor of nuclear factor kappa-B kinase subunit beta isoform X1 [K07209; EC 2.7.11.10]
100967833: LOW QUALITY PROTEIN: tyrosine-protein phosphatase non-receptor type 11-like [K07293; EC 3.1.3.48]
PTPN11 (100970556): tyrosine-protein phosphatase non-receptor type 11 isoform X1 [K07293; EC 3.1.3.48]
PPARA (100975411): peroxisome proliferator-activated receptor alpha [K07294]
SLC2A1 (100991584): solute carrier family 2, facilitated glucose transporter member 1 [K07299]
SLC2A2 (100983878): solute carrier family 2, facilitated glucose transporter member 2 isoform X2 [K07593]
NR1H2 (100988439): oxysterols receptor LXR-beta isoform X2 [K08535]
NR1H3 (100971327): oxysterols receptor LXR-alpha isoform X3 [K08536]
SLC27A4 (100972191): long-chain fatty acid transport protein 4 [K08745; EC 6.2.1.-]
SLC27A1 (100981427): long-chain fatty acid transport protein 1 isoform X1 [K08745; EC 6.2.1.-]
SLC27A2 (100968109): long-chain fatty acid transport protein 2 isoform X1 [K08746; EC 6.2.1.-, 6.2.1.3]
SLC27A5 (100973518): long-chain fatty acid transport protein 5 [K08748; EC 6.2.1.7]
SLC27A6 (100992599): long-chain fatty acid transport protein 6 [K08749]
CPT1A (100969017): carnitine O-palmitoyltransferase 1, liver isoform [K08765; EC 2.3.1.21]
SLC27A3 (100983082): solute carrier family 27 member 3 [K08772; EC 6.2.1.-]
CREB5 (100973232): cyclic AMP-responsive element-binding protein 5 isoform X2 [K09047]
CREB3L3 (100977358): cyclic AMP-responsive element-binding protein 3-like protein 3 isoform X2 [K09048]
CREB3L4 (100977804): cyclic AMP-responsive element-binding protein 3-like protein 4 isoform X1 [K09048]
CREB3L1 (100981063): cyclic AMP-responsive element-binding protein 3-like protein 1 isoform X1 [K09048]
CREB3L2 (100986194): cyclic AMP-responsive element-binding protein 3-like protein 2 isoform X1 [K09048]
CREB3 (100989680): cyclic AMP-responsive element-binding protein 3 [K09048]
MLXIPL (100977447): carbohydrate-responsive element-binding protein isoform X1 [K09113]
MLXIP (100989235): MLX-interacting protein isoform X1 [K09113]
MLX (100992966): max-like protein X isoform X3 [K09113]
OGT (100989146): UDP-N-acetylglucosamine--peptide N-acetylglucosaminyltransferase 110 kDa subunit isoform X1 [K09667; EC 2.4.1.255]
AGT (100990550): angiotensinogen [K09821]
NOS3 (100974638): nitric oxide synthase 3 isoform X1 [K13242; EC 1.14.13.39]
OGA (100979884): protein O-GlcNAcase / histone acetyltransferase [K15719; EC 3.2.1.169, 2.3.1.48]
IRS1 (100971596): insulin receptor substrate 1 [K16172]
PTPA (100983671): serine/threonine-protein phosphatase 2A activator isoform X4 [K17605]
TBC1D4 (100987740): TBC1 domain family member 4 isoform X1 [K17902]
PPARGC1B (100977656): peroxisome proliferator-activated receptor gamma coactivator 1-beta isoform X2 [K17962]
PRKCE (100974922): protein kinase C epsilon type isoform X1 [K18050; EC 2.7.11.13]
PRKCQ (100995594): protein kinase C theta [K18052; EC 2.7.11.13]
PRKCZ (100987713): protein kinase C zeta type isoform X1 [K18952; EC 2.7.11.13]
TRIB3 (100981322): tribbles homolog 3 [K19518]
CPT1B (100977928): carnitine O-palmitoyltransferase 1, muscle isoform [K19523; EC 2.3.1.21]
PRKCB (100970296): protein kinase C beta type isoform X1 [K19662; EC 2.7.11.13]
